A KEGG organism pathway
Organism: Montipora foliosa (Eukaryotes > Animals > other Eumetazoa > Cnidarians)
The steps and any description are KEGG's general ones. This genome's genes are matched to them by orthology.
Only part of this genome's gene assignments is listed here.

Interactions and regulation (reference wiring, genes placed by orthology):
* Key: -> activation, -| inhibition, => induced expression, =| repressed expression, --- binding, -+- dissociation, ..> indirect effect, -/- lost interaction, ... state change.
* 137992841 [SH3GL]/137993300 [SH3GLB1] --- 137983188 [FGFR2] group (137983188 [FGFR2], 137983258 [FGFR2], 138000954 [FGFR2], 138012749 [FGFR2], 138007127 [FGFR3])
* 137972060 [EPN] --- 137983188 [FGFR2] group
* 137992985 [NEDD4] group (137992985 [NEDD4], 137981094 [TRAF6], 137998915 [TRAF6], 138000986 [TRAF6], 137984627 [RNF41], 137999058 [ITCH], 137999047 [WWP1]) ubiquitinates 137983188 [FGFR2] group
* The complex of 137974851 [ADRBK]/138006705 [GRK4_5_6] + 137982187 [ARRB] phosphorylates 138002467 [CCR5]
* 137992242 [VPS45] --- 138011398 [RBSN]
* 138011398 [RBSN] --- 137985367 [EHD1]
* 137992858 [CHMP1]/137996471 [CHMP1] --- 137985564 [CHMP2A]/137997059 [CHMP2B]
* 137970374 [HGS] --- 138003433 [STAM]
* 137992548 [FAM125] --- 138013215 [PDCD6IP]

Genes:
* 138008300: 1-phosphatidylinositol-4-phosphate 5-kinase [K00889; EC 2.7.1.68]
* 137974851: beta-adrenergic-receptor kinase [K00910; EC 2.7.11.15]
* 137976575: phospholipase D2-like [K01115; EC 3.1.4.4]
* 137994938: phospholipase D2-like isoform X1 [K01115; EC 3.1.4.4]
* 138007537: phospholipase D1-like [K01115; EC 3.1.4.4]
* 137992555: dynamin 1/3 [K01528; EC 3.6.5.5]
* 138001525: GTPase HRas [K02833]
* 137981094: TNF receptor-associated factor 4-like [K03175; EC 2.3.2.27]
* 137998915: TNF receptor-associated factor 4-like [K03175; EC 2.3.2.27]
* 138000986: TNF receptor-associated factor 6-like [K03175; EC 2.3.2.27]
* 137985524: heat shock cognate 71 kDa protein-like [K03283]
* 137992626: heat shock cognate 71 kDa protein-like [K03283]
* 137992627: heat shock cognate 71 kDa protein-like [K03283]
* 138008997: heat shock protein 70 A1-like [K03283]
* 138002467: C-C chemokine receptor type 5 [K04180]
* 137997749: cell division control protein 42 homolog [K04393]
* 137982187: beta-arrestin [K04439]
* 137993695: clathrin light chain A [K04644]
* 137977736: clathrin heavy chain [K04646]
* 137984307: activin receptor type-1-like isoform X1 [K04674; EC 2.7.11.30]
* 137973019: MAD, mothers against decapentaplegic interacting protein [K04679]
* 138003433: signal transducing adaptor molecule [K04705]
* 137983188: uncharacterized protein isoform X1 [K05093; EC 2.7.10.1]
* 137983258: fibroblast growth factor receptor 2-like [K05093; EC 2.7.10.1]
* 138000954: vascular endothelial growth factor receptor 1-like [K05093; EC 2.7.10.1]
* 138012749: fibroblast growth factor receptor 4-like isoform X1 [K05093; EC 2.7.10.1]
* 138007127: fibroblast growth factor receptor 3-like isoform X1 [K05094; EC 2.7.10.1]
* 137999058: E3 ubiquitin-protein ligase Itchy [K05632; EC 2.3.2.26]
* 137999047: NEDD4-like E3 ubiquitin-protein ligase WWP1 [K05633; EC 2.3.2.26]
* 137993177: actin related protein 2/3 complex, subunit 5 [K05754]
* 138009800: actin related protein 2/3 complex, subunit 4 [K05755]
* 137977461: actin related protein 2/3 complex, subunit 3 [K05756]
* 137970378: actin related protein 2/3 complex, subunit 1A/1B [K05757]
* 137967338: actin related protein 2/3 complex, subunit 2 [K05758]
* 137998050: atypical protein kinase C iota type [K06069; EC 2.7.11.13]
* 137988225: partitioning defective protein 6 [K06093]
* 137996756: insulin-like growth factor 2 receptor [K06564]
* 137976550: Ras-related protein Rab-35 [K07876]
* 137984613: Ras-related protein Rab-5B [K07888]
* 137995177: Ras-related protein Rab-22 [K07891]
* 138011383: Ras-related protein Rab-7A [K07897; EC 3.6.5.2]
* 137987733: ras-related protein Rab-8A-like [K07901]
* 137998066: ras-related protein Rab-13-like [K07901]
* 137998067: ras-related protein Rab-13-like [K07901]
* 137988713: ras-related protein Rab-10-like [K07903]
* 137998068: ras-related protein Rab-13-like isoform X1 [K07903]
* 138008156: ras-related protein Rab-11A-like [K07904]
* 138003255: ADP-ribosylation factor 6 [K07941]
* 138006705: G protein-coupled receptor kinase [K08291; EC 2.7.11.16]
* 138011207: F-actin-capping protein subunit alpha [K10364]
* 137998049: F-actin-capping protein subunit beta [K10365]
* 137967984: kinesin family member 5 (plus-end-directed kinesin ATPase) [K10396; EC 5.6.1.3]
* 137992985: E3 ubiquitin-protein ligase NEDD4 [K10591; EC 2.3.2.26]
* 137992841: endophilin-A [K11247]
* 137993300: endophilin-B1 [K11248]
* 137969410: AP-2 complex subunit alpha [K11824]
* 137997554: AP-2 complex subunit mu-1 [K11826]
* 137985386: AP-2 complex subunit sigma-1 [K11827]
* 138008400: ubiquitin carboxyl-terminal hydrolase 8 [K11839; EC 3.4.19.12]
* 138000009: STAM-binding protein [K11866; EC 3.4.19.12]
* 137984627: E3 ubiquitin-protein ligase NRDP1 [K11981; EC 2.3.2.27]
* 137970374: hepatocyte growth factor-regulated tyrosine kinase substrate [K12182]
* 137978571: tumor susceptibility gene 101 protein-like [K12183]
* 137975386: ESCRT-I complex subunit VPS28 [K12184]
* 137974852: vacuolar protein sorting-associated protein 37B-like [K12185]
* 137992548: ESCRT-I complex subunit MVB12 [K12186]
* 138012491: ESCRT-II complex subunit VPS22 [K12188]
* 137985552: ESCRT-II complex subunit VPS25 [K12189]
* 138000369: ESCRT-II complex subunit VPS36 [K12190]
* 137985564: charged multivesicular body protein 2A [K12191]
* 137997059: charged multivesicular body protein 2B [K12192]
* 138007001: charged multivesicular body protein 3 [K12193]
* 137970065: charged multivesicular body protein 6 [K12195]
* 137992858: charged multivesicular body protein 1a-like [K12197]
* 137996471: charged multivesicular body protein 1b-like [K12197]
* 138013359: charged multivesicular body protein 5-like [K12198]
* 138013215: programmed cell death 6-interacting protein [K12200]
* 137972060: epsin [K12471]
* 138011477: early endosome antigen 1 [K12478]
* 137992242: vacuolar protein sorting-associated protein 45 [K12479]
* 137975376: Rab GTPase-binding effector protein 1 [K12480]
* 138011398: rabenosyn-5 [K12481]
* 138002796: RUN and FYVE domain-containing protein 1/2 [K12482]
* 137985367: EH domain-containing protein 1 [K12483]
* 137969904: Rab11 family-interacting protein 3/4 [K12485]
* 137975146: stromal membrane-associated protein [K12486]
* 137975331: G protein-coupled receptor kinase interactor 2 [K12487]
* 138004254: Arf-GAP with SH3 domain, ANK repeat and PH domain-containing protein [K12488]
* 137997878: Arf-GAP with coiled-coil, ANK repeat and PH domain-containing protein [K12489]
* 138013207: arf-GAP with GTPase, ANK repeat and PH domain-containing protein 1-like isoform X1 [K12491]
* 137975599: ADP-ribosylation factor GTPase-activating protein 1 [K12492]
* 138008033: ADP-ribosylation factor GTPase-activating protein 2/3 [K12493]
* 137999979: PH and SEC7 domain-containing protein 2-like isoform X1 [K12494]
* 137999993: PH and SEC7 domain-containing protein 3-like isoform X1 [K12494]
* 138011482: IQ motif and SEC7 domain-containing protein [K12495]
* 137967537: amphiphysin [K12562]
* 138000197: folate receptor gamma-like [K13649]
* 137998975: charged multivesicular body protein 7 [K15053]
* 137980453: actin-related protein 2 [K17260]
* 137992980: sorting nexin-1/2 [K17917]
* 137996632: sorting nexin-3/12 [K17918]
* 137967538: sorting nexin-4 [K17919]
* 137969607: cytohesin [K18441]
* 137977825: brefeldin A-inhibited guanine nucleotide-exchange protein [K18442]
* 138003308: Golgi-specific brefeldin A-resistance guanine nucleotide exchange factor 1 [K18443]
* 137978541: WASH complex subunit 1 [K18461]
* 138007628: WASH complex subunit 3 [K18463]
* 137977656: WASH complex subunit 5-like [K18464]
* 137999719: WASH complex subunit 4 [K18465]
* 138001397: vacuolar protein sorting-associated protein 26A/B [K18466]
* 137976494: vacuolar protein sorting-associated protein 29 [K18467]
* 137993449: vacuolar protein sorting-associated protein 35 [K18468]
* 137985574: actin-related protein 3 [K18584]
* 138013418: spartin [K19366]
* 137992952: maspardin [K19367]
* 138007074: protrudin [K19368]
* 137985635: vacuolar protein sorting-associated protein IST1 [K19476]

This pathway is Endocytosis - Montipora foliosa.
KEGG pathway mfoo04144
Class: Cellular Processes > Transport and catabolism
